# A6KD06
Organism: Rattus norvegicus (translated from human by orthology)
Identifier: A6KD06

Regulation collected from pathway and interaction resources:
1. A6HLV7 acts on A6KD06 [CellTalkDB, Reactome; PMID 32196115]
2. Adcyap1 (Pituitary adenylate cyclase-activating polypeptide) acts on A6KD06 [CellTalkDB, Reactome; PMID 32196115]
3. Adm (Pro-adrenomedullin) acts on A6KD06 [CellTalkDB, Reactome; PMID 32196115]
4. Adm2 (Protein ADM2) acts on A6KD06 [CellTalkDB, Reactome; PMID 32196115]
5. Avp (Vasopressin-neurophysin 2-copeptin) acts on A6KD06 [CellTalkDB, Reactome; PMID 32196115]
6. Calca acts on A6KD06 [CellTalkDB, Reactome; PMID 32196115]
7. Cga (Glycoprotein hormones alpha chain) acts on A6KD06 [CellTalkDB, Reactome; PMID 32196115]
8. Crh (Corticotropin-releasing hormone) acts on A6KD06 [CellTalkDB, Reactome; PMID 32196115]
9. F6PTD9 acts on A6KD06 [CellTalkDB, Reactome; PMID 32196115]
10. Fshb (Follitropin subunit beta) acts on A6KD06 [CellTalkDB, Reactome; PMID 32196115]
11. Ghrh (Somatoliberin) acts on A6KD06 [CellTalkDB, Reactome; PMID 32196115]
12. Gip (Gastric inhibitory polypeptide) acts on A6KD06 [CellTalkDB, Reactome; PMID 32196115]
13. Iapp (Islet amyloid polypeptide) acts on A6KD06 [CellTalkDB, Reactome; PMID 32196115]
14. Insl3 (Insulin-like 3) acts on A6KD06 [CellTalkDB, Reactome; PMID 32196115]
15. Lhb (Lutropin subunit beta) acts on A6KD06 [CellTalkDB, Reactome; PMID 32196115]
16. Nps (Neuropeptide S) acts on A6KD06 [CellTalkDB, Reactome; PMID 32196115]
17. Pth (Parathyroid hormone) acts on A6KD06 [CellTalkDB, Reactome; PMID 32196115]
18. Pthlh acts on A6KD06 [CellTalkDB, Reactome; PMID 32196115]
19. Rln1 (Prorelaxin 1) acts on A6KD06 [CellTalkDB, Reactome; PMID 32196115]
20. Rln3 (Relaxin-3) acts on A6KD06 [CellTalkDB, Reactome; PMID 32196115]
21. Sct (Secretin) acts on A6KD06 [CellTalkDB, Reactome; PMID 32196115]
22. Tshb (Thyrotropin subunit beta) acts on A6KD06 [CellTalkDB, Reactome; PMID 32196115]
23. Vip acts on A6KD06 [CellTalkDB, Reactome; PMID 32196115]
24. A0A0G2JSI8 regulates transcription of A6KD06 [HTRIdb; PMID 20610535]